MapMan bin: Cell cycle organisation > DNA replication > telomere replication > telomeric dsDNA-binding protein
Species: Sequoiadendron giganteum
Database: MapMan bin assignment (PLAZA 5.0)
Identifier: 13.2.5.3
Parent bin: Cell cycle organisation > DNA replication > telomere replication

Genes assigned to this bin (6):
SEGI_01955, SEGI_00484, SEGI_30968, SEGI_17132, SEGI_31108, SEGI_32999
